A KEGG organism pathway
Organism: Sinorhizobium sp. CCBAU 05631 (Prokaryotes > Bacteria > Alphaproteobacteria > Sinorhizobium)
Projected from a reference pathway through KEGG orthologs, so not all of it need apply to this organism.

[Genes]
SS05631_c37740: DNA polymerase III epsilon subunit [K02342; EC 2.7.7.7]
SS05631_b51510: DNA polymerase III subunit epsilon [K02342; EC 2.7.7.7]
SS05631_c10430: DNA polymerase III alpha subunit [K02337; EC 2.7.7.7]
SS05631_c39940: DNA polymerase III subunits gamma and tau [K02343; EC 2.7.7.7]
SS05631_c17690: macromolecule metabolism [K02341; EC 2.7.7.7]
SS05631_c37600: DNA polymerase III delta subunit [K02340; EC 2.7.7.7]
SS05631_c08880: DNA polymerase III chi subunit [K02339; EC 2.7.7.7]
SS05631_c15340: DNA polymerase III beta subunit [K02338; EC 2.7.7.7]
SS05631_c41140: DNA polymerase III beta subunit [K02338; EC 2.7.7.7]
SS05631_c08640: Replicative DNA helicase [K02314; EC 5.6.2.3]
SS05631_c23860: DNA primase [K02316; EC 2.7.7.101]
SS05631_c17190: Single-stranded DNA-binding protein [K03111]
SS05631_c06330: Ribonuclease HI [K03469; EC 3.1.26.4]
SS05631_c05430: Ribonuclease HII [K03470; EC 3.1.26.4]
SS05631_c39470: DNA polymerase I [K02335; EC 2.7.7.7]
SS05631_c22380: DNA ligase [K01972; EC 6.5.1.2]

Name of this pathway: DNA replication - Sinorhizobium sp. CCBAU 05631
KEGG pathway sino03030
Class: Genetic Information Processing > Replication and repair
